Oxidoreductases: acting on the CH-OH group of donors (EC 1.1) in the metabolic network seed_Seed83332_1 of Mycobacterium tuberculosis (strain ATCC 25618 / H37Rv)

- glycolate:NADP+ oxidoreductase (rxn00324): NADP(+) + glycolate <=> NADPH + H(+) + glyoxylate [cytoplasm]. EC 1.1.1.79
- 6-phospho-D-gluconate:NADP+ 2-oxidoreductase (decarboxylating) (rxn01115): NADP(+) + 6-phospho-D-gluconate => NADPH + CO2 + D-ribulose 5-phosphate [cytoplasm]. Genes: peg.1124 or peg.1846. EC 1.1.1.44
- (S)-3-hydroxyacyl-CoA:NAD+ oxidoreductase (rxn04750): 3-oxoadipyl-CoA + NADH + H(+) <=> (3S)-3-hydroxyadipyl-CoA + NAD(+) [cytoplasm]. Genes: peg.861 or peg.468. EC 1.1.1.35
- L-homoserine:NADP+ oxidoreductase (rxn01302): NADP(+) + L-homoserine <=> NADPH + H(+) + L-aspartate 4-semialdehyde [cytoplasm]. Genes: peg.1296. EC 1.1.1.3
- L-Homoserine:NAD+ oxidoreductase (rxn01301): NADH + H(+) + L-aspartate 4-semialdehyde <=> NAD(+) + L-homoserine [cytoplasm]. Genes: peg.1296. EC 1.1.1.3
- 3-Isopropylmalate:NAD+ oxidoreductase (rxn03062): NADH + (2S)-2-isopropyl-3-oxosuccinate + H(+) <=> NAD(+) + (2R,3S)-3-isopropylmalate [cytoplasm]. Genes: peg.2997. EC 1.1.1.85
- (R)-2,3-Dihydroxy-3-methylbutanoate:NADP+ oxidoreductase (isomerizing) (rxn03068): NADP(+) + (2R)-2,3-dihydroxy-3-methylbutanoate <=> NADPH + 3-hydroxy-3-methyl-2-oxobutanoate + H(+) [cytoplasm]. Genes: peg.3003. EC 1.1.1.86
- R01652 (rxn01208): (2S)-2-isopropyl-3-oxosuccinate + H(+) => CO2 + 4-methyl-2-oxopentanoate [cytoplasm]. EC 1.1.1.85
- 3-Phospho-D-glycerate:NAD+ 2-oxidoreductase (rxn01101): NADH + H(+) + 3-phosphooxypyruvate <=> NAD(+) + (2R)-3-phosphoglycerate [cytoplasm]. Genes: peg.2998 or peg.728. EC 1.1.1.95
- Shikimate:NADP+ 3-oxidoreductase (rxn01740): NADP(+) + shikimate <=> NADPH + H(+) + 3-dehydroshikimate [cytoplasm]. Genes: peg.2554. EC 1.1.1.25
- oxalosuccinate carboxy-lyase (2-oxoglutarate-forming) (rxn00199): (S)-oxalosuccinate + H(+) => 2-oxoglutarate + CO2 [cytoplasm]. Genes: peg.3342 or peg.66. EC 1.1.1.42
- R07406 (rxn05116): (2S)-2-amino-3-oxo-4-(phosphonatooxy)butanoate(3-) + 2 H(+) => 3-amino-2-oxopropyl phosphate + CO2 [cytoplasm]. EC 1.1.1.262
- 4-methyl-3-oxo-hexanoyl-ACP:NADP+ oxidoreductase (rxn05360): 4-methyl-3-hydroxy-hexanoyl-ACP + NADP(+) <=> 4-methyl-3-oxo-hexanoyl-ACP + NADPH [cytoplasm]. Genes: peg.242 or peg.1485. EC 1.1.1.0
- 6-methyl-3-oxo-octanoyl-ACP:NADP+ oxidoreductase (rxn05364): 6-methyl-3-hydroxy-octanoyl-ACP + NADP(+) <=> 6-methyl-3-oxo-octanoyl-ACP + NADPH [cytoplasm]. Genes: peg.242 or peg.1485. EC 1.1.1.0
- 8-methyl-3-oxo-decanoyl-ACP:NADP+ oxidoreductase (rxn05368): 8-methyl-3-hydroxy-decanoyl-ACP + NADP(+) <=> 8-methyl-3-oxo-decanoyl-ACP + NADPH [cytoplasm]. Genes: peg.242 or peg.1485. EC 1.1.1.0
- 10-methyl-3-oxo-dodecanoyl-ACP:NADP+ oxidoreductase (rxn05372): NADP(+) + 10-methyl-3-hydroxy-dodecanoyl-ACP <=> NADPH + 10-methyl-3-oxo-dodecanoyl-ACP [cytoplasm]. Genes: peg.242 or peg.1485. EC 1.1.1.0
- 12-methyl-3-oxo-tetra-decanoyl-ACP:NADP+ oxidoreductase (rxn05376): NADP(+) + 12-methyl-3-hydroxy-tetra-decanoyl-ACP <=> NADPH + 12-methyl-3-oxo-tetra-decanoyl-ACP [cytoplasm]. Genes: peg.242 or peg.1485. EC 1.1.1.0
- 14-methyl-3-oxo-hexa-decanoyl-ACP:NADP+ oxidoreductase (rxn05380): NADP(+) + 14-methyl-3-hydroxy-hexa-decanoyl-ACP <=> NADPH + 14-methyl-3-oxo-hexa-decanoyl-ACP [cytoplasm]. Genes: peg.242 or peg.1485. EC 1.1.1.0
- 5-methyl-3-oxo-hexanoyl-ACP:NADP+ oxidoreductase (rxn05385): 5-methyl-3-hydroxy-hexanoyl-ACP + NADP(+) <=> 5-methyl-3-oxo-hexanoyl-ACP + NADPH [cytoplasm]. Genes: peg.242 or peg.1485. EC 1.1.1.0
- 7-methyl-3-oxo-octanoyl-ACP:NADP+ oxidoreductase (rxn05389): 7-methyl-3-hydroxy-octanoyl-ACP + NADP(+) <=> 7-methyl-3-oxo-octanoyl-ACP + NADPH [cytoplasm]. Genes: peg.242 or peg.1485. EC 1.1.1.0
- 9-methyl-3-oxo-decanoyl-ACP:NADP+ oxidoreductase (rxn05393): 9-methyl-3-hydroxy-decanoyl-ACP + NADP(+) <=> 9-methyl-3-oxo-decanoyl-ACP + NADPH [cytoplasm]. Genes: peg.242 or peg.1485. EC 1.1.1.0
- 11-methyl-3-oxo-dodecanoyl-ACP:NADP+ oxidoreductase (rxn05397): NADP(+) + 11-methyl-3-hydroxy-dodecanoyl-ACP <=> NADPH + 11-methyl-3-oxo-dodecanoyl-ACP [cytoplasm]. Genes: peg.242 or peg.1485. EC 1.1.1.0
- 13-methyl-3-oxo-tetra-decanoyl-ACP:NADP+ oxidoreductase (rxn05401): NADP(+) + 13-methyl-3-hydroxy-tetra-decanoyl-ACP <=> NADPH + 13-methyl-3-oxo-tetra-decanoyl-ACP [cytoplasm]. Genes: peg.242 or peg.1485. EC 1.1.1.0
- 15-methyl-3-oxo-hexa-decanoyl-ACP:NADP+ oxidoreductase (rxn05405): NADP(+) + 15-methyl-3-hydroxy-hexa-decanoyl-ACP <=> NADPH + 15-methyl-3-oxo-hexa-decanoyl-ACP [cytoplasm]. Genes: peg.242 or peg.1485. EC 1.1.1.0
- 4-methyl-3-oxo-pentanoyl-ACP:NADP+ oxidoreductase (rxn05410): 4-methyl-3-hydroxy-pentanoyl-ACP + NADP(+) <=> 4-methyl-3-oxo-pentanoyl-ACP + NADPH [cytoplasm]. Genes: peg.242 or peg.1485. EC 1.1.1.0
- 6-methyl-3-oxo-heptanoyl-ACP:NADP+ oxidoreductase (rxn05414): 6-methyl-3-hydroxy-heptanoyl-ACP + NADP(+) <=> 6-methyl-3-oxo-heptanoyl-ACP + NADPH [cytoplasm]. Genes: peg.242 or peg.1485. EC 1.1.1.0
- 8-methyl-3-oxo-nonanoyl-ACP:NADP+ oxidoreductase (rxn05418): 8-methyl-3-hydroxy-nonanoyl-ACP + NADP(+) <=> 8-methyl-3-oxo-nonanoyl-ACP + NADPH [cytoplasm]. Genes: peg.242 or peg.1485. EC 1.1.1.0
- 10-methyl-3-oxo-undecanoyl-ACP:NADP+ oxidoreductase (rxn05422): NADP(+) + 10-methyl-3-hydroxy-undecanoyl-ACP <=> NADPH + 10-methyl-3-oxo-undecanoyl-ACP [cytoplasm]. Genes: peg.242 or peg.1485. EC 1.1.1.0
- 12-methyl-3-oxo-tridecanoyl-ACP:NADP+ oxidoreductase (rxn05426): NADP(+) + 12-methyl-3-hydroxy-tridecanoyl-ACP <=> NADPH + 12-methyl-3-oxo-tridecanoyl-ACP [cytoplasm]. Genes: peg.242 or peg.1485. EC 1.1.1.0
- 14-methyl-3-oxo-pentadecanoyl-ACP:NADP+ oxidoreductase (rxn05430): NADP(+) + 14-methyl-3-hydroxy-pentadecanoyl-ACP <=> NADPH + 14-methyl-3-oxo-pentadecanoyl-ACP [cytoplasm]. Genes: peg.242 or peg.1485. EC 1.1.1.0
- 3-Hydroxyoctodecanoyl-ACP:NADP+ oxidoreductase (rxn05461): 3-Hydroxyoctodecanoyl-ACP + NADP(+) <=> 3-Oxooctodecanoyl-ACP + NADPH [cytoplasm]. Genes: peg.242 or peg.1485. EC 1.1.1.0
- L-gulono-1,4-lactone:oxygen 2-oxidoreductase (rxn02279): L-gulono-1,4-lactone + O2 => L-xylo-hex-2-ulono-1,4-lactone + H2O2 [cytoplasm]. Genes: peg.1771. EC 1.1.3.8
- 3-Hydroxy-2-methylpropanoate:NAD+ oxidoreductase (rxn01480): NADH + H(+) + 2-methyl-3-oxopropanoate <=> 3-hydroxy-2-methylpropanoate + NAD(+) [cytoplasm]. Genes: peg.861 or peg.751 or peg.468 or peg.770. EC 1.1.1.31
- dTDP-6-deoxy-L-mannose:NADP+ 4-oxidoreductase (rxn02003): dTDP-4-dehydro-beta-L-rhamnose + NADPH + H(+) <=> dTDP-beta-L-rhamnose + NADP(+) [cytoplasm]. Genes: peg.3269. EC 1.1.1.133
- L-histidinal:NAD+ oxidoreductase (rxn00863): L-histidine + NADH + 2 H(+) <=> NAD(+) + L-histidinal + H2O [cytoplasm]. Genes: peg.1601. EC 1.1.1.23
- L-Histidinol:NAD+ oxidoreductase (rxn02159): L-histidinol + NAD(+) <=> NADH + H(+) + L-histidinal [cytoplasm]. Genes: peg.1601. EC 1.1.1.23
- (S)-Lactate:ferricytochrome-c 2-oxidoreductase (rxn00145): (S)-lactate + 2 Cytochrome c3 <=> pyruvate + 2 Cytochrome c2 [cytoplasm]. Genes: peg.1874 or peg.694. EC 1.1.2.3
- acyl-CoA dehydrogenase (decanoyl-CoA) (rxn10012): NADH + (2E)-decenoyl-CoA + H(+) => decanoyl-CoA + NAD(+) [cytoplasm]. Genes: peg.215 or peg.3277 or peg.874 or peg.2791 or peg.752 or (peg.3566 and peg.3567). EC 1.1.1, 1.3.99.3
- 1-Deoxy-D-xylulose-5-phosphate isomeroreductase (rxn03958): NADP(+) + 2-C-methyl-D-erythritol 4-phosphate <=> NADPH + H(+) + 1-deoxy-D-xylulose 5-phosphate [cytoplasm]. Genes: peg.2872. EC 1.1.1.267
- 2,3-Dihydroxy-3-methylbutanoate:NADP+ oxidoreductase (isomerizing) (rxn02186): (2S)-2-acetolactate + NADPH + H(+) <=> NADP(+) + (2R)-2,3-dihydroxy-3-methylbutanoate [cytoplasm]. Genes: peg.3003. EC 1.1.1.86
- (S)-hydroxyhexanoyl-CoA:NAD+ oxidoreductase (rxn03249): 3-oxohexanoyl-CoA + NADH + H(+) <=> (3S)-hydroxyhexanoyl-CoA + NAD(+) [cytoplasm]. Genes: peg.861 or peg.468. EC 1.1.1.35
- (S)-3-hydroxydodecanoyl-CoA:NAD+ oxidoreductase (rxn03242): NADH + 3-oxododecanoyl-CoA + H(+) <=> (3S)-3-hydroxydodecanoyl-CoA + NAD(+) [cytoplasm]. Genes: peg.861 or peg.468. EC 1.1.1.35, 1.1.1.211
- (S)-3-Hydroxytetradecanoyl-CoA:NAD+ oxidoreductase (rxn06777): 3-oxotetradecanoyl-CoA + NADH + H(+) <=> (3S)-hydroxytetradecanoyl-CoA + NAD(+) [cytoplasm]. Genes: peg.861 or peg.468. EC 1.1.1.35, 1.1.1.211
- (2S,3S)-3-hydroxy-2-methylbutanoyl-CoA:NAD+ oxidoreductase (rxn02933): 2-methyl-3-oxobutanoyl-CoA + NADH + H(+) <=> (2S,3S)-3-hydroxy-2-methylbutanoyl-CoA + NAD(+) [cytoplasm]. Genes: peg.861 or peg.468. EC 1.1.1.35, 1.1.1.178
- IMP:NAD+ oxidoreductase (rxn00834): IMP + NAD(+) + H2O <=> XMP + NADH + H(+) [cytoplasm]. Genes: peg.1845 or peg.2408 or (peg.3413 and peg.3414). EC 1.1.1.205
- (R)-2,3-Dihydroxy-3-methylpentanoate:NADP+ oxidoreductase (isomerizing) (rxn03435): (R)-3-hydroxy-3-methyl-2-oxopentanoate + NADPH + H(+) <=> (2R,3R)-2,3-dihydroxy-3-methylpentanoate + NADP(+) [cytoplasm]. Genes: peg.3003. EC 1.1.1.86
- 2-Acetolactate methylmutase (rxn02187): (2S)-2-acetolactate <=> 3-hydroxy-3-methyl-2-oxobutanoate [cytoplasm]. Genes: peg.3003. EC 1.1.1.86, 5.4.99.3
- (S)-3-Hydroxybutanoyl-CoA:NAD+ oxidoreductase (rxn01451): acetoacetyl-CoA + NADH + H(+) <=> (3S)-3-hydroxybutanoyl-CoA + NAD(+) [cytoplasm]. Genes: peg.861 or peg.468. EC 1.1.1.35
- beta-D-Glucose-6-phosphate:NADP+ 1-oxoreductase (rxn01975): 6-phospho-D-glucono-1,5-lactone + NADPH + H(+) <=> beta-D-glucose 6-phosphate + NADP(+) [cytoplasm]. Genes: peg.1123 or peg.1449. EC 1.1.1.49
- Isocitrate:NADP+ oxidoreductase (rxn01387): (S)-oxalosuccinate + NADPH + H(+) <=> NADP(+) + isocitrate(3-) [cytoplasm]. Genes: peg.3342 or peg.66. EC 1.1.1.42
- (S)-3-Hydroxybutanoyl-CoA:NADP+ oxidoreductase (rxn01452): acetoacetyl-CoA + NADPH + H(+) <=> (3S)-3-hydroxybutanoyl-CoA + NADP(+) [cytoplasm]. Genes: peg.1717 or peg.468. EC 1.1.1.157
- (S)-2-Aceto-2-hydroxybutanoate:NADP+ oxidoreductase (isomerizing) (rxn03436): (R)-3-hydroxy-3-methyl-2-oxopentanoate <=> (S)-2-ethyl-2-hydroxy-3-oxobutanoate [cytoplasm]. Genes: peg.3003. EC 1.1.1.86, 5.4.99.3
- (S)-3-Hydroxyhexadecanoyl-CoA:NAD+ oxidoreductase (rxn03239): 3-oxohexadecanoyl-CoA + NADH + H(+) <=> (3S)-hydroxyhexadecanoyl-CoA + NAD(+) [cytoplasm]. Genes: peg.861 or peg.468. EC 1.1.1.35, 1.1.1.211
- (S)-Malate:(acceptor) oxidoreductase (rxn00935): FADH2 + 2 H(+) + oxaloacetate <=> FAD + (S)-malate [cytoplasm]. Genes: peg.2854. EC 1.1.5.4
- sn-Glycerol-3-phosphate:(acceptor) 2-oxidoreductase (rxn00616): FADH2 + 2 H(+) + dihydroxyacetone phosphate <=> FAD + sn-glycerol 3-phosphate [cytoplasm]. Genes: peg.2251 or peg.3305. EC 1.1.5.3
- lactate oxidation (rxn08792): ubiquinol-8 + pyruvate <=> ubiquinone-8 + (S)-lactate [cytoplasm]. Genes: peg.1874 or peg.694. EC 1.1.2.3
- L-Lactate dehydrogenase (menaquinone) (rxn08793): menaquinone-8 + (S)-lactate => menaquinol-8 + pyruvate [cytoplasm]. Genes: peg.1874 or peg.694. EC 1.1.2.3
- (S)-malate:NAD+ oxidoreductase (decarboxylating) (rxn00159): (S)-malate + NAD(+) => NADH + CO2 + pyruvate [cytoplasm]. Genes: peg.2334. EC 1.1.1.38
- (S)-malate:NAD+ oxidoreductase (rxn00248): NADH + H(+) + oxaloacetate <=> (S)-malate + NAD(+) [cytoplasm]. Genes: peg.1242. EC 1.1.1.37
- FAD-dependent malate dehydrogenase (rxn08900): (S)-malate + ubiquinone-8 <=> ubiquinol-8 + oxaloacetate [cytoplasm]. Genes: peg.2854. EC 1.1.5.4
- Malate dehydrogenase (menaquinone 8 as acceptor) (rxn08901): (S)-malate + menaquinone-8 => menaquinol-8 + oxaloacetate [cytoplasm]. Genes: peg.2854. EC 1.1.99.16
- (S)-hydroxyoctanoyl-CoA:NAD+ oxidoreductase (rxn03246): 3-oxooctanoyl-CoA + NADH + H(+) <=> (3S)-hydroxyoctanoyl-CoA + NAD(+) [cytoplasm]. Genes: peg.861 or peg.468. EC 1.1.1.35
- R00647 (rxn00449): L-ascorbate <=> L-xylo-hex-2-ulono-1,4-lactone [cytoplasm]. Genes: peg.1771. EC 1.1.3.8
- (S)-hydroxydecanoyl-CoA:NAD+ oxidoreductase (rxn03244): 3-oxodecanoyl-CoA + NADH + H(+) <=> (3S)-hydroxydecanoyl-CoA + NAD(+) [cytoplasm]. Genes: peg.861 or peg.468. EC 1.1.1.35, 1.1.1.211
- D-glucose-6-phosphate:NADP+ 1-oxidoreductase (rxn00604): 6-phospho-D-glucono-1,5-lactone + NADPH + H(+) <=> D-glucose 6-phosphate + NADP(+) [cytoplasm]. Genes: peg.1123 or peg.1449. EC 1.1.1.49
- 5-amino-6-(5-phosphoribitylamino)uracil:NADP+ 1'-oxidoreductase (rxn02474): 5-Amino-6--5-phosphoribitylaminouracil + NADP(+) <=> 5-Amino-6--5-phosphoribosylaminouracil + NADPH + H(+) [cytoplasm]. Genes: peg.1411 or peg.2673. EC 1.1.1.193
- sn-Glycerol-3-phosphate:NAD+ 2-oxidoreductase (rxn00611): NADH + H(+) + dihydroxyacetone phosphate <=> NAD(+) + sn-glycerol 3-phosphate [cytoplasm]. Genes: peg.564 or peg.2984. EC 1.1.1.94, 1.1.1.8
- R03758 (rxn02666): (2S)-2-amino-3-oxobutanoate + H(+) => aminoacetone + CO2 [cytoplasm]. EC 1.1.1.381
- (R)-Pantoate:NADP+ 2-oxidoreductase (rxn01790): NADP(+) + (R)-pantoate <=> NADPH + H(+) + 2-dehydropantoate [cytoplasm]. Genes: peg.2575 or peg.3003. EC 1.1.1.169, 1.1.1.86
- sn-Glycerol-3-phosphate:NADP+ 2-oxidoreductase (rxn00612): NADP(+) + sn-glycerol 3-phosphate <=> NADPH + H(+) + dihydroxyacetone phosphate [cytoplasm]. Genes: peg.564 or peg.2984. EC 1.1.1.94
